# Protein biosynthesis > translation initiation > Pre-Initiation Complex (PIC) module > eIF3 mRNA-to-PIC binding complex > component eIF3m

Organism: Carpinus fangiana
Source: MapMan bin assignment (PLAZA 5.0)

Genes assigned to this bin (1):
- Cfa007317

Identifier: 17.4.1.3.13
Parent bin: Protein biosynthesis > translation initiation > Pre-Initiation Complex (PIC) module > eIF3 mRNA-to-PIC binding complex
